# RNA biosynthesis > RNA polymerase II-dependent transcription > transcription co-activation > SAGA complex > component CHR5

Organism: Spirodela polyrhiza
Source: MapMan bin assignment (MapMan store resource 545)

Genes assigned to this bin (1):
- spipo3g0055500

Identifier: 15.3.4.3.4
Parent bin: RNA biosynthesis > RNA polymerase II-dependent transcription > transcription co-activation > SAGA complex
